Dimethylallyl diphosphate biosynthesis in Fulvimonas soli

Class: Isoprenoid biosynthesis. Proteins placed by automatic annotation (unreviewed entries).

Sub-pathway: dimethylallyl diphosphate from (2E)-4-hydroxy-3-methylbutenyl diphosphate
Step 1 of 1: 4-hydroxy-3-methylbut-2-enyl diphosphate reductase (EC 1.17.7.4). Genes: ispH (C7456_101167, A0A316IHH6)
  dimethylallyl diphosphate + 2 oxidized [2Fe-2S]-[ferredoxin] + H2O = (2E)-4-hydroxy-3-methylbut-2-enyl diphosphate + 2 reduced [2Fe-2S]-[ferredoxin] + 2 H(+) [RHEA:24825]
  isopentenyl diphosphate + 2 oxidized [2Fe-2S]-[ferredoxin] + H2O = (2E)-4-hydroxy-3-methylbut-2-enyl diphosphate + 2 reduced [2Fe-2S]-[ferredoxin] + 2 H(+) [RHEA:24488]
